Sphingolipid metabolism in Microbotryum silenes-dioicae

Class: Lipid metabolism. Proteins placed by automatic annotation (unreviewed entries).

Other members. Genes: BQ5605_C005g03479 (BQ5605_C005G03479, A0A2X0MEY5), BQ5605_C005g03266 (BQ5605_C005G03266, A0A2X0N482)
